Polypeptide chain elongation in Photobacterium sanctipauli

Class: Protein biosynthesis. Proteins placed by automatic annotation (unreviewed entries).

Other members. Genes: efp (C9I98_23635, A0A2T3NDB0)
